MapMan bin: External stimuli response > virus > tobamovirus multiplication > replication host factor (TOM1)
Species: Spirodela polyrhiza
Database: MapMan bin assignment (MapMan store resource 545)
Identifier: 26.11.2.1
Parent bin: External stimuli response > virus > tobamovirus multiplication

Genes assigned to this bin (3):
- spipo1g0119700
- spipo16g0029300
- spipo11g0048300
